Target: NP+001101811
Organism: Rattus norvegicus (translated from human by orthology)
Identifier: NP_001101811

Regulation collected from pathway and interaction resources:
1. Phosphorylation at Ser317 by Prkag2 [PhosphoSite, SIGNOR, Sparser; PMID 19584320, 21205641, 27325266, 28295473]; Prkag1 [PhosphoSite, SIGNOR, Sparser; PMID 19584320, 21205641, 27325266, 28295473]; A6JVW1 [PhosphoSite, SIGNOR, Sparser; PMID 19584320, 21205641, 27325266, 28295473]; Prkaa1 [PhosphoSite, SIGNOR, Sparser; PMID 19584320, 21205641, 27325266, 28295473]; Prkab1 [PhosphoSite, SIGNOR, Sparser; PMID 19584320, 21205641, 27325266, 28295473]; A0A0G2JVK3 [PhosphoSite, SIGNOR, Sparser; PMID 19584320, 21205641, 27325266, 28295473]; Prkaa2 [SIGNOR; PMID 19584320, 21205641]
2. Phosphorylation at Ser467 by Prkaa1 [PhosphoSite]
3. Phosphorylation at Ser469 by Pbk [PhosphoSite, REACH, SIGNOR; PMID 32033142, 31378785]
4. Phosphorylation at Ser622 by Cdk1 [PhosphoSite]
5. Phosphorylation at Ser637 by Mtor [HPRD, PhosphoSite, REACH, Sparser, phosphoELM; PMID 30093610, 31451213, 31554253]; Prkaa2 [HPRD, PhosphoSite, SIGNOR, phosphoELM; PMID 19584320, 21205641]; Prkag2 [HPRD, PhosphoSite, SIGNOR, phosphoELM; PMID 19584320, 21205641]; Prkag1 [HPRD, PhosphoSite, SIGNOR, phosphoELM; PMID 19584320, 21205641]; A6JVW1 [HPRD, PhosphoSite, SIGNOR, phosphoELM; PMID 19584320, 21205641]; Prkaa1 [HPRD, PhosphoSite, SIGNOR, phosphoELM; PMID 19584320, 21205641]; Prkab1 [HPRD, PhosphoSite, SIGNOR, phosphoELM; PMID 19584320, 21205641]; A0A0G2JVK3 [HPRD, PhosphoSite, SIGNOR, phosphoELM; PMID 19584320, 21205641]; Cdk1 [PhosphoSite]
6. Phosphorylation at Thr653 by Cdk1 [PhosphoSite]
7. Phosphorylation at Ser757 by Mtor [HPRD, PhosphoSite, REACH, RLIMS-P, SIGNOR, Sparser; PMID 21258367, 21383122, 21841070, 22770472, 22935535, 23136410, 24119841, 24343269, 24358342, 24389528, 24998849, 25026281, 25679763, 25759175, 26118643, 26417067, 26447757, 26589724, 26734992, 26750638, 26844203, 26869683, 26887051, 26906453, 27015562, 27246695, 27259258, 27314664, 27325266, 27334615, 27387347, 27541856, 27617292, 27629080, 27681874, 27731364, 27768524, 27935582, 28146421, 28366635, 28389629, 28464882, 28518135, 28674405, 28706950, 28778992, 28860574, 28987875, 29057166, 29066806, 29381763, 29507183, 29540819, 29631635, 29686608, 29722336, 29752434, 29787772, 29849901, 30093610, 30127742, 30174616, 30311561, 30316042, 30327467, 30349462, 30571927, 30724690, 30729040, 30961637, 31409756, 31438969, 31451213, 31554253, 31691510, 31752345, 31797978, 31835918, 31877367, 31983731, 32093570, 32108411, 32296308, 32326050, 32411003, 32656262, 32681102, 32780724, 32792864, 33020404, 33066678, 33324654, 33717651, 33742137, 33966040, 34238932]; A6JJR8 [PhosphoSite]